Reactions with no subsystem in unclassified Clostridiales 5 (metagenomic species pangenome msp_0303) (part 2 of 3)
Subsystem of Gut microbiome atlas model msp_0303, a genome-scale metabolic model of unclassified Clostridiales 5 (metagenomic species pangenome msp_0303). It holds 511 reactions.

reaction | equation | compartment | EC | gene rule | PMID
glycerol-3-phosphate acyltransferase (C14:1) | Glycerol-3-phosphate + Tetradecenoyl-ACP <-> ACP + 1-tetradec-7-enoyl-sn-glycerol 3-phosphate | cytosol | 2.3.1.15 | - | -
glycerol-3-phosphate acyltransferase (C18:1) | Glycerol-3-phosphate + Octadecenoyl-ACP <-> ACP + 1-octadec-11-enoyl-sn-glycerol 3-phosphate | cytosol | 2.3.1.15 | - | -
Lysophospholipase L1 (2-acylglycerophosphotidate, n-C18:1) (periplasm) | H2O + 1-octadec-11-enoyl-sn-glycerol 3-phosphate -> H+ + Glycerol-3-phosphate + octadecenoate | cytosol | 3.1.1.5 | - | -
glycerol-3-phosphate acyltransferase (C14:0) | Glycerol-3-phosphate + Myristoyl-ACP -> ACP + 1-tetradecanoyl-sn-glycerol 3-phosphate | cytosol | 2.3.1.15 | - | -
Lysophospholipase L1 (2-acylglycerophosphotidate, n-C14:0) (periplasm) | H2O + 1-tetradecanoyl-sn-glycerol 3-phosphate -> H+ + Glycerol-3-phosphate + Myristic acid | cytosol | 3.1.1.5 | - | -
glycerol-3-phosphate acyltransferase (C16:0) | Glycerol-3-phosphate + Palmitoyl-ACP -> ACP + 1-hexadecanoyl-sn-glycerol 3-phosphate | cytosol | 2.3.1.15 | - | -
1-hexadecanoyl-sn-glycerol 3-phosphate O-acyltransferase (n-C16:0) | Palmitoyl-ACP + 1-hexadecanoyl-sn-glycerol 3-phosphate -> ACP + 1,2-dihexadecanoyl-sn-glycerol 3-phosphate | cytosol | 2.3.1.51 | - | -
Lysophospholipase L1 (2-acylglycerophosphotidate, n-C16:0) (periplasm) | H2O + 1-hexadecanoyl-sn-glycerol 3-phosphate -> H+ + Glycerol-3-phosphate + Palmitate | cytosol | 3.1.1.5 | - | -
glycerol-3-phosphate acyltransferase (C16:1) | Glycerol-3-phosphate + Hexadecenoyl-ACP -> ACP + 1-hexadec-9-enoyl-sn-glycerol 3-phosphate | cytosol | 2.3.1.15 | - | -
1-hexadec-7-enoyl-sn-glycerol 3-phosphate O-acyltransferase (n-C16:1) | Hexadecenoyl-ACP + 1-hexadec-9-enoyl-sn-glycerol 3-phosphate -> ACP + 1,2-dihexadec-9-enoyl-sn-glycerol 3-phosphate | cytosol | 2.3.1.51 | - | -
Lysophospholipase L1 (2-acylglycerophosphotidate, n-C16:1) (periplasm) | H2O + 1-hexadec-9-enoyl-sn-glycerol 3-phosphate -> H+ + Glycerol-3-phosphate + hexadecenoate | cytosol | 3.1.1.5 | - | -
glycerol-3-phosphate acyltransferase (C18:0) | Glycerol-3-phosphate + Octadecanoyl-ACP -> ACP + 1-octadecanoyl-sn-glycerol 3-phosphate | cytosol | 2.3.1.15 | - | -
1-octadecanoyl-sn-glycerol 3-phosphate O-acyltransferase (n-C18:0) | Octadecanoyl-ACP + 1-octadecanoyl-sn-glycerol 3-phosphate -> ACP + 1,2-dioctadecanoyl-sn-glycerol 3-phosphate | cytosol | 2.3.1.51 | - | -
Lysophospholipase L1 (2-acylglycerophosphotidate, n-C18:0) (periplasm) | H2O + 1-octadecanoyl-sn-glycerol 3-phosphate -> H+ + Glycerol-3-phosphate + ocdca | cytosol | 3.1.1.5 | - | -
palmitoyl-glycerol-3-phosphate O-acyltransferase | Glycerol-3-phosphate + Palmitoyl-CoA -> CoA + 1-hexadecanoyl-sn-glycerol 3-phosphate | cytosol | 2.3.1.15 | - | -
palmitoyl-1-acylglycerol-3-phosphate O-acyltransferase | Palmitoyl-CoA + 1-hexadecanoyl-sn-glycerol 3-phosphate -> CoA + 1,2-dihexadecanoyl-sn-glycerol 3-phosphate | cytosol | 2.3.1.51 | - | -
isoheptadecanoyl-glycerol-3-phosphate O-acyltransferase | Glycerol-3-phosphate + fa11coa -> CoA + 1-isoheptadecanoyl-sn-glycerol 3-phosphate | cytosol | 2.3.1.15 | - | -
isoheptadecanoyl-1-acylglycerol-3-phosphate O-acyltransferase | fa11coa + 1-isoheptadecanoyl-sn-glycerol 3-phosphate -> CoA + 1,2-diisoheptadecanoyl-sn-glycerol 3-phosphate | cytosol | 2.3.1.51 | - | -
anteisoheptadecanoyl-glycerol-3-phosphate O-acyltransferase | Glycerol-3-phosphate + fa12coa -> CoA + 1-anteisoheptadecanoyl-sn-glycerol 3-phosphate | cytosol | 2.3.1.15 | - | -
anteisoheptadecanoyl-1-acylglycerol-3-phosphate O-acyltransferase | fa12coa + 1-anteisoheptadecanoyl-sn-glycerol 3-phosphate -> CoA + 1,2-dianteisoheptadecanoyl-sn-glycerol 3-phosphate | cytosol | 2.3.1.51 | - | -
isotetradecanoyl-glycerol-3-phosphate O-acyltransferase | Glycerol-3-phosphate + fa1coa -> CoA + 1-isotetradecanoyl-sn-glycerol 3-phosphate | cytosol | 2.3.1.15 | - | -
isotetradecanoyl-1-acylglycerol-3-phosphate O-acyltransferase | fa1coa + 1-isotetradecanoyl-sn-glycerol 3-phosphate -> CoA + 1,2-diisotetradecanoyl-sn-glycerol 3-phosphate | cytosol | 2.3.1.51 | - | -
isopentadecanoyl-glycerol-3-phosphate O-acyltransferase | Glycerol-3-phosphate + fa3coa -> CoA + 1-isopentadecanoyl-sn-glycerol 3-phosphate | cytosol | 2.3.1.15 | - | -
isopentadecanoyl-1-acylglycerol-3-phosphate O-acyltransferase | fa3coa + 1-isopentadecanoyl-sn-glycerol 3-phosphate -> CoA + 1,2-diisopentadecanoyl-sn-glycerol 3-phosphate | cytosol | 2.3.1.51 | - | -
anteisopentadecanoyl-glycerol-3-phosphate O-acyltransferase | Glycerol-3-phosphate + fa4coa -> CoA + 1-anteisopentadecanoyl-sn-glycerol 3-phosphate | cytosol | 2.3.1.15 | - | -
anteisopentadecanoyl-1-acylglycerol-3-phosphate O-acyltransferase | fa4coa + 1-anteisopentadecanoyl-sn-glycerol 3-phosphate -> CoA + 1,2-dianteisopentadecanoyl-sn-glycerol 3-phosphate | cytosol | 2.3.1.51 | - | -
isohexadecanoyl-glycerol-3-phosphate O-acyltransferase | Glycerol-3-phosphate + fa6coa -> CoA + 1-isohexadecanoyl-sn-glycerol 3-phosphate | cytosol | 2.3.1.15 | - | -
isohexadecanoyl-1-acylglycerol-3-phosphate O-acyltransferase | fa6coa + 1-isohexadecanoyl-sn-glycerol 3-phosphate -> CoA + 1,2-diisohexadecanoyl-sn-glycerol 3-phosphate | cytosol | 2.3.1.51 | - | -
fatty-acid-CoA ligase (octadecanoate transport via vectoral Co-A coupling) | ATP + CoA + H+ + ocdca -> PPi + AMP + strcoa | cytosol | 6.2.1.3 | - | -
stearoyl-1-acylglycerol-3-phosphate O-acyltransferase | strcoa + 1-octadecanoyl-sn-glycerol 3-phosphate -> CoA + 1,2-dioctadecanoyl-sn-glycerol 3-phosphate | cytosol | 2.3.1.51 | - | -
fatty-acid-CoA ligase (hexadecenoate transport via vectoral Co-A coupling) | ATP + CoA + H+ + hexadecenoate -> PPi + AMP + Hexadecenoyl-CoA | cytosol | 6.2.1.3 | - | -
myristoyl-1-acylglycerol-3-phosphate O-acyltransferase | Myristoyl-CoA + 1-tetradecanoyl-sn-glycerol 3-phosphate -> CoA + 1,2-ditetradecanoyl-sn-glycerol 3-phosphate | cytosol | 2.3.1.51 | - | -
fatty-acid-CoA ligase (octadecenoate transport via vectoral Co-A coupling) | ATP + CoA + H+ + octadecenoate -> PPi + AMP + Octadecenoyl-CoA | cytosol | 6.2.1.3 | - | -
Lysophospholipase L1 (2-acylglycerophosphotidate, n-C14:1) (periplasm) | H2O + 1-tetradec-7-enoyl-sn-glycerol 3-phosphate -> H+ + Glycerol-3-phosphate + tetradecenoate | cytosol | 3.1.1.5 | - | -
fatty-acid-CoA ligase (tetradecenoate transport via vectoral Co-A coupling) | ATP + CoA + H+ + tetradecenoate -> PPi + AMP + Tetradecenoyl-CoA | cytosol | 6.2.1.3 | - | -
1-tetradecanoyl-sn-glycerol 3-phosphate O-acyltransferase (n-C12:0) | Dodecanoyl-ACP + 1-dodecanoyl-sn-glycerol 3-phosphate -> ACP + 1,2-didodecanoyl-sn-glycerol 3-phosphate | cytosol | 2.3.1.51 | - | -
Lysophospholipase L1 (2-acylglycerophosphotidate, n-C12:0) (periplasm) | H2O + 1-dodecanoyl-sn-glycerol 3-phosphate -> H+ + Glycerol-3-phosphate + ddca | cytosol | 3.1.1.5 | - | -
fatty-acid-CoA ligase (dodecanoate transport via vectoral Co-A coupling) | ATP + CoA + H+ + ddca -> PPi + AMP + Lauroyl-CoA | cytosol | 6.2.1.3 | - | -
2-Methyl-3-oxopropanoate:NAD+ oxidoreductase (CoA-propanoylating) | NAD + CoA + 3-Oxo-2-methylpropanoate -> NADH + CO2 + Propionyl-CoA | cytosol | 1.2.1.27 | - | -
Glycerone phosphate phosphohydrolase (alkaline optimum) | H2O + Glycerone-phosphate -> Phosphate + H+ + Glycerone | cytosol | 3.1.3.1 | - | -
Dethiobiotin:sulfur sulfurtransferase | 2 S + Dethiobiotin -> BIOT + H2S | cytosol | 2.8.1.6 | - | -
Biotin:apo-[acetyl-CoA:carbondioxide ligase (ADP-forming)] ligase | ATP + H+ + BIOT + Apo-[acetyl-CoA carboxylase] -> PPi + AMP + Holo-[acetyl-CoA carboxylase] | cytosol | 6.3.4.15 | - | -
protein N6-(octanoyl)lysine:sulfur sulfurtransferase | 2 S-Adenosyl-L-methionine + 2 H2S + Protein N6-(octanoyl)lysine -> 2 L-Methionine + 2 5'-Deoxyadenosine + Protein N6-(lipoyl)lysine | cytosol | 2.8.1.8 | - | -
Formate acetyltransferase-glycine | S-Adenosyl-L-methionine + Dihydroflavodoxin + [Formate C-acetyltransferase]-glycine <-> L-Methionine + 5'-Deoxyadenosine + Flavodoxin semiquinone + [Formate C-acetyltransferase]-glycin-2-yl radical | cytosol | 1.97.1.4 | - | -
L-methionine:thioredoxin-disulfide S-oxidoreductase | H2O + L-Methionine + trdox <-> trdrd + L-Methionine (S)-S-oxide | cytosol | 1.8.4.11, 1.8.4.13 | - | -
APSPTi | APS + trdrd -> AMP + Sulfite + trdox | cytosol | 1.8.4.10 | - | -
peptide-L-methionine:thioredoxin-disulfide S-oxidoreductase | H2O + trdox + Peptide-L-methionine <-> trdrd + Peptide-L-methionine (S)-S-oxide | cytosol | 1.8.4.11 | - | -
cysteine synthase (Thiosulfate) | H2S2O3 + O-Acetyl-L-serine + trdrd -> Acetate + Sulfite + L-Cysteine + trdox | cytosol | 4.2.99.8, 2.5.1.47, 2.5.1.49 | - | -
O-Succinyl-L-homoserine succinate-lyase (adding cysteine) | Succinate + Cystathionine <-> L-Cysteine + O-Succinyl-L-homoserine | cytosol | 2.5.1.48, 4.2.99.9 | - | -
peptide-methionine:thioredoxin-disulfide S-oxidoreductase | H2O + trdox + Peptide-L-methionine <-> trdrd + Peptide-L-methionine (R)-S-oxide | cytosol | 1.8.4.12 | - | -
2'-Deoxyribonucleoside triphosphate:oxydized-thioredoxin | Ribonucleoside triphosphate + trdrd -> H2O + 2'-Deoxyribonucleoside triphosphate + trdox | cytosol | 1.17.4.2 | - | -
L-methionine:thioredoxin-disulfide S-oxidoreductase [L-methionine | H2O + L-Methionine + trdox <-> trdrd + L-Methionine (R)-S-oxide | cytosol | 1.8.4.14 | - | -
acetyl-phosphate ammonia:thioredoxin disulfide | Phosphate + Glycine + 2 H+ + trdrd -> H2O + NH3 + Acetylphosphate + trdox | cytosol | 1.21.4.2 | - | -
acetyl-phosphate methylamine:thioredoxin disulfide | H2O + Methanamine + Acetylphosphate + trdox <-> Phosphate + 2 H+ + Sarcosine + trdrd | cytosol | 1.21.4.3 | - | -
acetyl-phosphate trimethylamine:thioredoxin disulfide | Phosphate + 2 H+ + BET + trdrd -> H2O + Acetylphosphate + (CH3)3N + trdox | cytosol | 1.21.4.4 | - | -
sn-Glycero-3-phospho-1-inositol glycerophosphohydrolase | H2O + sn-glycero-3-Phospho-1-inositol -> Glycerol-3-phosphate + L-Inositol | cytosol | 3.1.4.44, 3.1.4.46 | - | -
5-Methyltetrahyfrofolate:(acceptor) oxidoreductase | 5-10-Methylenetetrahydrofolate + FADH2 <-> FAD + 5-Methyltetrahydrofolate | cytosol | 1.5.1.20, 1.7.99.5 | - | -
Phenol sulfate sulfohydrolase | H2O + Arylsulfate -> Sulfate + H+ + Phenol | cytosol | 3.1.6.1 | - | -
S-(5-deoxy-D-ribos-5-yl)-L-homocysteine homocysteine-lyase | H2O + S-Ribosylhomocysteine -> D-Ribose + Homocysteine | cytosol | 4.4.1.21 | - | -
N-D-ribosylpurine ribohydrolase | H2O + Nebularine <-> D-Ribose + Purine | cytosol | 3.2.2.1 | - | -
Purine nucleoside:orthophosphate ribosyltransferase | Phosphate + H+ + Nebularine <-> Purine + Ribose 1-phosphate | cytosol | 2.4.2.1 | - | -
Pyrimidine-nucleoside:orthophosphate alpha-D-ribosyltransferase | Phosphate + N-D-Ribosylpyrimidine <-> Pyrimidine + Ribose 1-phosphate | cytosol | 2.4.2.2 | - | -
citrate hydro-lyase | Citrate <-> Isocitrate | cytosol | 4.2.1.3 | - | -
Lactose 6-phosphate galactohydrolase | H2O + Lactose-6-phosphate -> Phosphate + H+ + LACT | cytosol | 3.2.1.23 | - | -
Lactose galactohydrolase | H2O + LACT -> D-Glucose + Galactose | cytosol | 3.2.1.108, 3.2.1.23 | - | -
aldose-1-epimerase | beta D-Galactose <-> Galactose | cytosol | 5.1.3.3 | - | -
butanoate:NAD+ delta2-oxidoreductase | NADH + H+ + 2-Butenoate -> NAD + Butyrate | cytosol | 1.3.1.31 | - | -
Dihydrolipoamide:NAD+ oxidoreductase | NAD + Dihydrolipoamide <-> NADH + H+ + Lipoamide | cytosol | 1.8.1.4 | - | -
Isomaltose 6-alpha-D-glucanohydrolase | H2O + Brachiose -> 2 D-Glucose | cytosol | 3.2.1.10 | - | -
3-Hydroxy-2-methylpropanoate:NAD+ oxidoreductase | NADH + H+ + 3-Oxo-2-methylpropanoate -> NAD + 3-Hydroxyisobutyrate | cytosol | 1.1.1.31, 1.1.1.35 | - | -
succinyl-CoA:3-hydroxy-3-methylglutarate CoA-transferase | Succinyl-CoA + Meglutol <-> Succinate + HMG-CoA | cytosol | 2.8.3.13 | - | -
Pyrimidine-5'-nucleotide phosphoribo(deoxyribo)hydrolase | H2O + Pyrimidine 5'-nucleotide -> 3 H+ + ribose-5-phosphate + Pyrimidine | cytosol | 3.2.2.10 | - | -
N-D-Ribosylpyrimidine ribohydrolase | H2O + N-D-Ribosylpyrimidine -> H+ + D-Ribose + Pyrimidine | cytosol | 3.2.2.8 | - | -
NTP phosphohydrolase | H2O + NTP -> Phosphate + H+ + NDP | cytosol | 3.6.1.15 | - | -
Shikimate:NADP+ 5-oxidoreductase | NADPH + H+ + 5-Dehydroshikimate -> NADP + Shikimate | cytosol | 1.1.1.25 | - | -
Glutaryl-CoA:dihydrolipoamide S-succinyltransferase | Glutaryl-CoA + Dihydrolipoamide <-> CoA + S-Glutaryldihydrolipoamide | cytosol | 2.3.1.61 | - | -
N-Acylneuraminate-9-phosphate phosphohydrolase | H2O + N-Acylneuraminate 9-phosphate -> Phosphate + H+ + N-Acylneuraminate | cytosol | 3.1.3.29 | - | -
2-Acyl-sn-glycero-3-phosphocholine acylhydrolase | H2O + 3-Lysolecithin -> Carboxylic acid + H+ + Glycerophosphocholine | cytosol | 3.1.1.5 | - | -
ATP:D-hexose 6-phosphotransferase | ATP + D-Hexose -> ADP + D-Hexose 6-phosphate | cytosol | 2.7.1.1 | - | -
D-O-Phosphoserine phosphohydrolase | H2O + D-O-Phosphoserine -> Phosphate + H+ + D-Serine | cytosol | 3.1.3.3 | - | -
dTDPglucose 4-epimerase | dTDPglucose <-> dTDP-galactose | cytosol | 5.1.3.2 | - | -
2-Acetolactate methylmutase | 2-Oxo-3-hydroxyisovalerate -> ALCTT | cytosol | 5.4.99.3, 1.1.1.86 | - | -
3'-Ribonucleotide phosphohydrolase | H2O + 3'-Ribonucleotide -> Phosphate + H+ + Ribonucleoside | cytosol | 3.1.3.6 | - | -
1-Palmitoylglycerol-3-phosphate:NADP+ oxidoreductase | NADPH + H+ + Palmitoylglycerone phosphate -> NADP + 1-Palmitoylglycerol 3-phosphate | cytosol | 1.1.1.101 | - | -
Nucleoside-2',3'-cyclic-phosphate 3'-nucleotidohydrolase | H2O + 2',3'-Cyclic nucleotide -> Nucleoside 3'-phosphate | cytosol | 3.1.4.16 | - | -
Galactosylglycerol galactohydrolase | H2O + Galactosylglycerol -> Glycerol + Galactose | cytosol | 3.2.1.23 | - | -
(S,S)-Butane-2,3-diol:NAD+ oxidoreductase | NAD + (S,S)-2,3-Butanediol <-> NADH + H+ + (S)-Acetoin | cytosol | 1.1.1.76 | - | -
Digalactosylceramide galactohydrolase | H2O + Digalactosylceramide -> Galactose + Cerebroside | cytosol | 3.2.1.22 | - | -
N-Acetylmuramoyl-Ala amidohydrolase | H2O + N-Acetylmuramoyl-Ala <-> L-Alanine + N-Acetyl-D-muramoate | cytosol | 3.5.1.28 | - | -
g-glutamyltransferase | L-Alanine + GSH <-> Cys-Gly + 5-L-Glutamyl-L-alanine | cytosol | 2.3.2.2 | - | -
N-Acetylmuramoyl-Ala amidohydrolase | H2O + N-Acetylmuramoyl-Ala <-> L-Alanine + N-Acetylmuramate | cytosol | 3.5.1.28 | - | -
Trihexosylceramide N-acetylhexosaminohydrolase | H2O + Globoside -> N-Acetyl-D-chondrosamine + Trihexosylceramide | cytosol | 3.2.1.52 | - | -
3-Phospho-D-erythronate hydro-lyase | 3-Phospho-D-erythronate <-> H2O + Phosphoenol-4-deoxy-3-tetrulosonate | cytosol | 4.2.1.11 | - | -
(S)-4-Amino-5-oxopentanoate:NADP+ 5-oxidoreductase | NADP + Phosphate + L-Glutamate1-semialdehyde <-> NADPH + L-Glutamyl 1-phosphate | cytosol | 1.2.1.41 | - | -
Androstan-3alpha,17beta-diol:NAD+ oxidoreductase | NADH + H+ + Androstanolone -> NAD + Androstan-3alpha,17beta-diol | cytosol | 1.1.1.53 | - | -
1-(1-Alkenyl)-sn-glycero-3-phosphocholine acylhydrolase | H2O + 1-Alkenylglycerophosphocholine -> H+ + Glycerophosphocholine + Alkenate | cytosol | 3.1.1.5 | - | -
UDPgalactose:beta-D-galactosyl-1,4-N-acetyl-D-glucosamine | UDP-galactose + N-Acetyllactosamine <-> UDP + alpha-D-Galactosyl-1,3-beta-D-galactosyl-1,4-N-acetyl-D-glucosamine | cytosol | 2.4.1.87 | - | -
rxn03129 | FADH2 + 3alpha,7alpha-Dihydroxy-5beta-cholest-24-enoyl-CoA -> FAD + 3alpha,7alpha-Dihydroxy-5beta-cholestanoyl-CoA | cytosol | 1.3.99.- | - | -
rxn03148 | FADH2 + 3alpha,7alpha,12alpha-Trihydroxy-5beta-cholest-24-enoyl-CoA -> FAD + 3alpha,7alpha,12alpha-Trihydroxy-5beta-cholestanoyl-CoA | cytosol | 1.3.99.- | - | -
UDPgalactose:beta-D-galactosyl-beta-1,4-N-acetyl-D-glucosaminyl- | UDP-galactose + beta-D-Galactosyl-beta-1,4-N-acetyl-D-glucosaminylglycopeptide <-> UDP + alpha-D-Galactosyl-1,3-D-galactosylbeta-1,4-N-acetyglucosaminyl- glycopeptide | cytosol | 2.4.1.87 | - | -
ATP:L-methione S-adenosyltransferase | H2O + ATP + Selenomethionine <-> Phosphate + PPi + Se-Adenosylselenomethionine | cytosol | 2.5.1.6 | - | -
rxn03282 | NAD + 5beta-Cholestane-3alpha,7alpha,26-triol <-> NADH + H+ + 3alpha,7alpha-Dihydroxy-5beta-cholestan-26-al | cytosol | 1.1.1.1 | - | -
Se-Adenosylselenohomocysteine hydrolase | H2O + Se-Adenosylselenohomocysteine <-> Adenosine + Selenohomocysteine | cytosol | 3.3.1.1 | - | -
Bilirubin beta-diglucuronide glucuronosohydrolase | 2 H2O + 4 H+ + Bilirubin-bisglucuronoside -> 2 Glucuronate + D-Urobilinogen | cytosol | 3.2.1.31 | - | -
Bilirubin beta-diglucuronide glucuronosohydrolase | 2 H2O + 6 H+ + Bilirubin-bisglucuronoside + Donor <-> 2 Glucuronate + D-Urobilinogen + Oxidized donor | cytosol | 1.-.-.-, 3.2.1.31 | - | -
Undecaprenyl-diphospho-N-acetylmuramoyl-(N-acetylglucosamine)- | ATP + NH3 + Undecaprenyl-diphospho-N-acetylmuramoyl--N-acetylglucosamine-L-ala-D-glu-meso-2-6-diaminopimeloyl-D-ala-D-ala -> ADP + Phosphate + H+ + Undecaprenyl-diphospho-N-acetylmuramoyl-(N-acetylglucosamine)-L-alanyl-D-glutaminyl-meso-2,6-diaminopimeloyl-D-alanyl-D-alanine | cytosol | 6.3.1.2 | - | -
Gal-beta1->3GalNAc-beta1->4Gal-beta1->4Glc-beta1->1'Cer | H2O + GA1 -> Galactose + GA2 | cytosol | 3.2.1.23 | - | -
beta-D-Galactosyl-1,4-beta-D-glucosylceramide | H2O + GA2 -> N-Acetyl-D-chondrosamine + LacCer | cytosol | 3.2.1.52 | - | -
Acylneuraminyl hydrolase | H2O + GQ1 -> Neu5Ac + GT1b | cytosol | 3.2.1.18 | - | -
rxn03467 | H2O + GT1b -> Neu5Ac + GD1b | cytosol | 3.2.1.18 | - | -
rxn03548 | trans-3-Chloro-2-propene-1-ol -> 2 H+ + 3-Chloroallyl aldehyde | cytosol | 1.1.1.1 | - | -
rxn03549 | cis-3-Chloro-2-propene-1-ol -> 2 H+ + 3-Chloroallyl aldehyde | cytosol | 1.1.1.1 | - | -
beta-D-Galactopyranosyl-(13)-N-acetyl-D-hexosamine:phosphate | Phosphate + H+ + Lacto-N-biose <-> N-Acetyl-D-glucosamine + D-Galactose 1-phosphate | cytosol | 2.4.1.211 | - | -
D-galactose 1-phosphatase | H2O + D-Galactose 1-phosphate -> Phosphate + H+ + Galactose | cytosol | 3.1.3.10 | - | -
trans-hexaprenyltranstransferase | Isopentenyldiphosphate + all-trans-Hexaprenyl diphosphate -> PPi + all-trans-Heptaprenyl diphosphate | cytosol | 2.5.1.30 | - | -
rxn12008 | Isopentenyldiphosphate + all-trans-Heptaprenyl diphosphate -> PPi + Farnesylfarnesylgeraniol | cytosol | 2.5.1.- | - | -
(E)-octaprenyl-diphosphate:isopentenyl-diphosphate | Isopentenyldiphosphate + Farnesylfarnesylgeraniol -> PPi + Solanesyl diphosphate | cytosol | 2.5.1.11 | - | -
(E)-nonaprenyl-diphosphate:isopentenyl-diphosphatenonaprenyltranstransferase | Isopentenyldiphosphate + Solanesyl diphosphate -> PPi + all trans Decaprenyl diphosphate | cytosol | 2.5.1.- | - | -
di-trans,poly-cis-decaprenyl-diphosphate:isopentenyl-diphosphate | Isopentenyldiphosphate + all trans Decaprenyl diphosphate -> PPi + Bactoprenyl diphosphate | cytosol | 2.5.1.31 | - | -
murein polymerizing transglycosylase 2 (three linked units) | Undecaprenyl-diphospho-N-acetylmuramoyl--N-acetylglucosamine-L-ala-D-glu-meso-2-6-diaminopimeloyl-D-ala-D-ala + two linked disacharide pentapeptide murein units (uncrosslinked, middle of chain) <-> Bactoprenyl diphosphate + three linked disacharide pentapeptide murein units (uncrosslinked, middle of chain) | cytosol | - | - | -
murein crosslinking transpeptidase 1A:(A2pm->D-ala) (periplasm) | three linked disacharide pentapeptide murein units (uncrosslinked, middle of chain) <-> 2 D-Alanine + three disacharide linked murein units (pentapeptide crosslinked tetrapeptide (A2pm->D-ala) tetrapeptide corsslinked tetrapeptide (A2pm->D-ala)) (middle of chain) | cytosol | - | - | -
murein D,D-carboxypeptidase (murein5px4p) (periplasm) | H2O + two disacharide linked murein units, pentapeptide crosslinked tetrapeptide (A2pm->D-ala) (middle of chain) <-> D-Alanine + two disacharide linked murein units, tetrapeptide corsslinked tetrapeptide (A2pm->D-ala) (middle of chain) | cytosol | 3.4.16.4 | - | -
murein D,D-carboxypeptidase (murein5px4px4p) (periplasm) | H2O + three disacharide linked murein units (pentapeptide crosslinked tetrapeptide (A2pm->D-ala) tetrapeptide corsslinked tetrapeptide (A2pm->D-ala)) (middle of chain) <-> D-Alanine + three disacharide linked murein units (tetrapeptide crosslinked tetrapeptide (A2pm->D-ala) & tetrapeptide corsslinked tetrapeptide (A2pm->D-ala)) (middle of chain) | cytosol | 3.4.16.4 | - | -
murein D,D-carboxypeptidase (murein5p5p) (periplasm) | H2O + two linked disacharide pentapeptide murein units (uncrosslinked, middle of chain) <-> D-Alanine + two linked disacharide pentapeptide and tetrapeptide murein units (uncrosslinked, middle of chain) | cytosol | 3.4.16.4 | - | -
murein D,D-carboxypeptidase (murein5p4p) (periplasm) | H2O + two linked disacharide pentapeptide and tetrapeptide murein units (uncrosslinked, middle of chain) <-> D-Alanine + two linked disacharide tetrapeptide murein units (uncrosslinked, middle of chain) | cytosol | 3.4.16.4 | - | -
murein D,D-carboxypeptidase (murein5p3p) (periplasm) | H2O + two linked disacharide pentapeptide and tripeptide murein units (uncrosslinked, middle of chain) <-> D-Alanine + two linked disacharide tetrapeptide and tripeptide murein units (uncrosslinked, middle of chain) | cytosol | 3.4.16.4 | - | -
murein L,D-carboxypeptidase (murein4p3p) (periplasm) | H2O + two linked disacharide tetrapeptide and tripeptide murein units (uncrosslinked, middle of chain) <-> D-Alanine + two linked disacharide tripeptide murein units (uncrosslinked, middle of chain) | cytosol | 3.4.17.13 | - | -
D-alanine-poly(phosphoribitol) ligase | 45 ATP + 45 D-Alanine + Prenol-45n teichoic acid -> 45 PPi + 45 AMP + Prenol-45n teichoic acid-alanine substituted | cytosol | 6.1.1.13 | - | -
Teichoic acid (D-alanine substituted) export | Prenol-45n teichoic acid-alanine substituted + Peptidoglycan polymer (n-1 subunits) -> Undecaprenylphosphate + glycerol teichoic acid (n=45), linked, D-ala substituted | cytosol | 3.6.3.40 | - | -
murein D,D-endopeptidase (murein5px4p) (periplasm) | H2O + two disacharide linked murein units, pentapeptide crosslinked tetrapeptide (A2pm->D-ala) (middle of chain) <-> two linked disacharide pentapeptide and tetrapeptide murein units (uncrosslinked, middle of chain) | cytosol | - | - | -
(R)-2-Hydroxyacid:NADP+ oxidoreductase | NADP + (S)-3-Sulfolactate <-> NADPH + H+ + 3-Sulfopyruvate | cytosol | 1.1.1.272 | - | -
nitric oxide, NAD(P)H2:oxygen oxidoreductase | NADH + 2 O2 + 2 NO -> NAD + H+ + 2 Nitrate | cytosol | 1.14.12.17 | - | -
nitric oxide, NADPH2:oxygen oxidoreductase | NADPH + 2 O2 + 2 NO -> NADP + H+ + 2 Nitrate | cytosol | 1.14.12.17 | - | -
L-iditol:NAD+ 2-oxidoreductase | NADH + H+ + L-Sorbose -> NAD + L-Iditol | cytosol | 1.1.1.14 | - | -
CoA:NADP+ oxidoreductase | NADPH + H+ + CoA-disulfide -> NADP + 2 CoA | cytosol | 1.8.1.14 | - | -
5'-ribonucleotide phosphohydrolase | H2O + 5'-Ribonucleotide -> Phosphate + H+ + Ribonucleoside | cytosol | 3.1.3.5 | - | -
D-glucitol:NADP+ oxidoreductase | NADPH + H+ + L-Sorbose -> NADP + Sorbitol | cytosol | 1.1.1.289 | - | -
ATP:D-hexose 6-phosphotransferase | ATP + Sorbitol -> ADP + Sorbitol 6-phosphate | cytosol | 2.7.1.1 | - | -
FACOAL140(ISO) | ATP + CoA + H+ + fa1 -> PPi + AMP + fa1coa | cytosol | 6.2.1.3 | - | -
FACOAL150(anteiso) | ATP + CoA + H+ + fa4 -> PPi + AMP + fa4coa | cytosol | 6.2.1.3 | - | -
FACOAL150(ISO) | ATP + CoA + H+ + fa3 -> PPi + AMP + fa3coa | cytosol | 6.2.1.3 | - | -
FACOAL160(ISO) | ATP + CoA + H+ + fa6 -> PPi + AMP + fa6coa | cytosol | 6.2.1.3 | - | -
FACOAL170(anteiso) | ATP + CoA + H+ + fa12 -> PPi + AMP + fa12coa | cytosol | 6.2.1.3 | - | -
FACOAL170(ISO) | ATP + CoA + H+ + fa11 -> PPi + AMP + fa11coa | cytosol | 6.2.1.3 | - | -
3-Acylpyruvate acylhydrolase | H2O + 3-Acylpyruvate -> Pyruvate + Carboxylic acid + H+ | cytosol | 3.7.1.5 | - | -
Secondary_alcohol:NAD+ oxidoreductase | NADH + H+ + Ketone -> NAD + Secondary alcohol | cytosol | 1.1.1.1 | - | -
Orthophosphoric-monoester phosphohydrolase (alkaline optimum) | H2O + Phosphate monoester -> Phosphate + Alcohol + H+ | cytosol | 3.1.3.1, 3.1.3.2 | - | -
Dethiobiotin:sulfur sulfurtransferase | 2 S-Adenosyl-L-methionine + S + Dethiobiotin -> 2 L-Methionine + BIOT + 2 5'-Deoxyadenosine | cytosol | 2.8.1.6 | - | -
L-Histidinal:NAD+ oxidoreductase | 2 NADH + H+ + L-Histidine -> H2O + 2 NAD + L-Histidinal | cytosol | 1.1.1.23 | - | -
2-Lysophosphatidylcholine acylhydrolase | 2 H2O + Lecithin -> 2 Carboxylic acid + 2 H+ + Glycerophosphocholine | cytosol | 3.1.1.5 | - | -
(S)-2-Hydroxy-acid:oxygen 2-oxidoreductase | O2 + (S)-2-Hydroxyacid -> H2O2 + 2-Oxo acid | cytosol | 1.1.3.15 | - | -
rxn05778 | NADH + NH3 + 2-Oxo acid -> H2O + NAD + alpha-Amino acid | cytosol | 1.4.1.1, 1.4.1.2, 1.4.1.3, 1.4.1.4, 1.4.1.5, 1.4.1.7, 1.4.1.8, 1.4.1.9, 1.4.1.10, 1.4.1.12, 1.4.1.15, 1.4.1.19, 1.4.1.20 | - | -
rxn05779 | NADPH + NH3 + 2-Oxo acid -> H2O + NADP + alpha-Amino acid | cytosol | 1.4.1.1, 1.4.1.2, 1.4.1.3, 1.4.1.4, 1.4.1.5, 1.4.1.7, 1.4.1.8, 1.4.1.9, 1.4.1.10, 1.4.1.12, 1.4.1.15, 1.4.1.19, 1.4.1.20 | - | -
triacylglycerol acylhydrolase | H2O + Triglyceride -> Carboxylic acid + H+ + 1,2-Diacyl-sn-glycerol | cytosol | 3.1.1.3, 3.1.1.34, 3.1.1.79 | - | -
1,2-Diacyl-sn-glycerol acylhydrolase | H2O + 1,2-Diacyl-sn-glycerol -> Carboxylic acid + H+ + 2-Glyceride | cytosol | 3.1.1.3 | - | -
NADH:ubiquinone oxidoreductase | NADH + H+ + Q -> NAD + QH2 | cytosol | 1.6.5.3 | - | -
Haloacetate halidohydrolase | H2O + Haloacetate <-> H+ + Glycolate + Halide | cytosol | 3.8.1.3 | - | -
UDPgalactose:beta-D-galactosyl-1,4-N-acetyl-D-glucosaminide | UDP-galactose + beta-D-Galactosyl-1,4-N-acetyl-D-glucosaminyl-R <-> UDP + alpha-D-Galactosyl-1,3-beta-D-galactosyl-1,4-N-acetyl-D- glucosaminyl-R | cytosol | 2.4.1.87 | - | -
rxn06285 | S-Adenosyl-L-methionine + DNA adenine -> S-Adenosyl-homocysteine + H+ + DNA 6-methylaminopurine | cytosol | 2.1.1.72 | - | -
tRNA-uridine uracilmutase | tRNA uridine -> tRNA pseudouridine | cytosol | 5.4.99.12 | - | -
alpha-L-fucoside fucohydrolase | H2O + alpha-L-Fucoside -> Alcohol + L-Fucose | cytosol | 3.2.1.51 | - | -
(3R)-3-Hydroxyacyl-CoA hydro-lyase | (R)-3-Hydroxyacyl-CoA <-> H2O + cis-2,3-Dehydroacyl-CoA | cytosol | 4.2.1.17 | - | -
ADP-D-ribosyl-[dinitrogen reductase] ADPribosylhydrolase | H2O + ADP-D-ribosyl-[dinitrogen reductase] <-> ADP-D-ribose + [Dinitrogen reductase] | cytosol | 3.2.2.24 | - | -
rxn06394 | H2O + GM3 -> Neu5Ac + LacCer | cytosol | 3.2.1.18 | - | -
5,10-Methylenetetrahydrofolate:tRNA-UpsiC | 5-10-Methylenetetrahydrofolate + FADH2 + tRNA UpsiC -> FAD + Tetrahydrofolate + tRNA TpsiC | cytosol | 2.1.1.74 | - | -
tRNA-guanine:queuine tRNA-ribosyltransferase | Base Q + tRNA guanine -> H+ + Guanine + tRNA queuine | cytosol | 2.4.2.29 | - | -
Monoamide of a dicarboxylic acid amidohydrolase | H2O + Monoamide of a dicarboxylic acid -> NH3 + Dicarboxylate | cytosol | 3.5.1.3 | - | -
Monocarboxylic acid amide amidohydrolase | H2O + Monocarboxylic acid amide -> NH3 + Carboxylic acid | cytosol | 3.5.1.4 | - | -
NADH:protein-disulfide oxidoreductase | NAD + Protein dithiol -> NADH + H+ + Protein disulfide | cytosol | 1.8.1.8 | - | -
NADPH:protein-disulfide oxidoreductase | NADP + Protein dithiol <-> NADPH + H+ + Protein disulfide | cytosol | 1.8.1.8 | - | -
UDPglucose:poly(glycerol-phosphate) alpha-D-glucosyltransferase | UDP-glucose + (Glycerophosphate)n <-> UDP + alpha-D-Glucosylpoly(glycerol phosphate) | cytosol | 2.4.1.52 | - | -
S-(2-Hydroxyacyl)glutathione hydrolase | H2O + S-(2-Hydroxyacyl)glutathione -> GSH + 2-Hydroxy carboxylate | cytosol | 3.1.2.6 | - | -
arsenate reductase | 2 GSH + 2 H+ + Arsenate <-> H2O + Oxidized glutathione + Arsenite | cytosol | 1.20.4.1 | - | -
(5-Glutamyl)-peptide:amino-acid 5-glutamyltransferase | H+ + Amino acid + (5-L-Glutamyl)-peptide <-> Peptide + 5-L-Glutamyl amino acid | cytosol | 2.3.2.2 | - | -
(5-Glutamyl)-peptide:amino-acid 5-glutamyltransferase | H+ + Se-Methylselenocysteine + (5-L-Glutamyl)-peptide <-> 5-L-Glutamyl-Se-methylselenocysteine + Peptide | cytosol | 2.3.2.2 | - | -
S-Adenosyl-L-methionine:protein-L-isoaspartate O-methyltransferase | S-Adenosyl-L-methionine + Protein L-isoaspartate -> S-Adenosyl-homocysteine + Protein L-isoaspartate methyl ester | cytosol | 2.1.1.77 | - | -
Aminoacyl-tRNA aminoacylhydrolase | H2O + N-Substituted aminoacyl-tRNA -> H+ + tRNA + N-Substituted amino acid | cytosol | 3.1.1.29 | - | -
Digalactosyl-diacylglycerol galactohydrolase | H2O + DGDG -> Galactose + MGDG | cytosol | 3.2.1.22 | - | -